Pathway: Lysine biosynthesis - Treponema socranskii subsp. buccale
KEGG pathway tsk00300
Organism: Treponema socranskii subsp. buccale (Prokaryotes > Bacteria > Spirochaetota > Treponema)
Derived from the reference map by orthology, which does not show that the pathway is active here.
Class: Metabolism > Amino acid metabolism

Lysine biosynthesis, succinyl-DAP pathway, aspartate => lysine (module M00016, partly present)
(1) L-Aspartate => 4-Phospho-L-aspartate. ATP + L-Aspartate <=> ADP + 4-Phospho-L-aspartate (R00480, EC 2.7.2.4). Catalysed by bifunctional aspartokinase / homoserine dehydrogenase 1: thrA (HRI97_04890).
(2) 4-Phospho-L-aspartate => L-Aspartate 4-semialdehyde. L-Aspartate 4-semialdehyde + Orthophosphate + NADP+ <=> 4-Phospho-L-aspartate + NADPH + H+ (R02291, EC 1.2.1.11). Catalysed by aspartate-semialdehyde dehydrogenase: asd (HRI97_08810).
(3) L-Aspartate 4-semialdehyde => (2S,4S)-4-Hydroxy-2,3,4,5-tetrahydrodipicolinate. L-Aspartate 4-semialdehyde + Pyruvate <=> (2S,4S)-4-Hydroxy-2,3,4,5-tetrahydrodipicolinate + H2O (R10147, EC 4.3.3.7). Catalysed by 4-hydroxy-tetrahydrodipicolinate synthase: HRI97_08815.
(4) (2S,4S)-4-Hydroxy-2,3,4,5-tetrahydrodipicolinate => 2,3,4,5-Tetrahydrodipicolinate. Reaction R04198 or R04199. No gene is listed for this step.
(5) 2,3,4,5-Tetrahydrodipicolinate => N-Succinyl-2-L-amino-6-oxoheptanedioate. Reaction R04365. No gene is listed for this step.
(6) N-Succinyl-2-L-amino-6-oxoheptanedioate <=> N-Succinyl-LL-2,6-diaminoheptanedioate. N-Succinyl-LL-2,6-diaminoheptanedioate + 2-Oxoglutarate <=> N-Succinyl-2-L-amino-6-oxoheptanedioate + L-Glutamate (R04475, EC 2.6.1.17). Catalysed by acetylornithine/N-succinyldiaminopimelate aminotransferase: HRI97_00880.
(7) N-Succinyl-LL-2,6-diaminoheptanedioate => LL-2,6-Diaminoheptanedioate. N-Succinyl-LL-2,6-diaminoheptanedioate + H2O <=> Succinate + LL-2,6-Diaminoheptanedioate (R02734, EC 3.5.1.18). Catalysed by succinyl-diaminopimelate desuccinylase: HRI97_10745.
(8) LL-2,6-Diaminoheptanedioate <=> meso-2,6-Diaminoheptanedioate. Reaction R02735. No gene is listed for this step.
(9) meso-2,6-Diaminoheptanedioate => L-Lysine. meso-2,6-Diaminoheptanedioate <=> L-Lysine + CO2 (R00451, EC 4.1.1.20). Catalysed by diaminopimelate decarboxylase: HRI97_08310.

Further reactions
* 2,3,4,5-Tetrahydrodipicolinate <=> LL-2,6-Diaminoheptanedioate. LL-2,6-Diaminoheptanedioate + 2-Oxoglutarate <=> 2,3,4,5-Tetrahydrodipicolinate + L-Glutamate + H2O (R07613, EC 2.6.1.83). Catalysed by LL-diaminopimelate aminotransferase: HRI97_01005.
* meso-2,6-Diaminoheptanedioate => UDP-N-acetylmuramoyl-L-alanyl-gamma-D-glutamyl-meso-2,6-diaminopimelate. ATP + UDP-N-acetylmuramoyl-L-alanyl-D-glutamate + meso-2,6-Diaminoheptanedioate <=> ADP + Orthophosphate + UDP-N-acetylmuramoyl-L-alanyl-gamma-D-glutamyl-meso-2,6-diaminopimelate (R02788, EC 6.3.2.13). Catalysed by UDP-N-acetylmuramoyl-L-alanyl-D-glutamate--2,6-diaminopimelate ligase: murE (HRI97_04465).
* UDP-N-acetylmuramoyl-L-alanyl-gamma-D-glutamyl-meso-2,6-diaminopimelate => UDP-N-acetylmuramoyl-L-alanyl-D-glutamyl-6-carboxy-L-lysyl-D-alanyl-D-alanine. ATP + UDP-N-acetylmuramoyl-L-alanyl-gamma-D-glutamyl-meso-2,6-diaminopimelate + D-Alanyl-D-alanine <=> ADP + Orthophosphate + UDP-N-acetylmuramoyl-L-alanyl-D-glutamyl-6-carboxy-L-lysyl-D-alanyl-D-alanine (R04617, EC 6.3.2.10). Catalysed by UDP-N-acetylmuramoyl-tripeptide--D-alanyl-D-alanine ligase: murF (HRI97_07495).
* L-Homoserine <=> L-Aspartate 4-semialdehyde. L-Homoserine + NAD+ <=> L-Aspartate 4-semialdehyde + NADH + H+ (R01773, EC 1.1.1.3). Catalysed by bifunctional aspartokinase / homoserine dehydrogenase 1: thrA.
* L-Homoserine <=> L-Aspartate 4-semialdehyde. L-Homoserine + NADP+ <=> L-Aspartate 4-semialdehyde + NADPH + H+ (R01775, EC 1.1.1.3). Catalysed by bifunctional aspartokinase / homoserine dehydrogenase 1: thrA.
